Pathway: Selenocompound metabolism - Solanum stenotomum
KEGG pathway sstn00450
Organism: Solanum stenotomum (Eukaryotes > Plants > Eudicots > Nightshade family)
Derived from the reference map by orthology, which does not show that the pathway is active here.
Class: Metabolism > Metabolism of other amino acids

Reactions
  L-Selenocysteine => L-Alanine + Hydrogen selenide. L-Selenocysteine + Reduced acceptor <=> Hydrogen selenide + L-Alanine + Acceptor (R03599, EC 4.4.1.16). Catalysed by cysteine desulfurase / selenocysteine lyase: 125867331.
  Selenate => Adenylyl selenate. ATP + Selenate <=> Diphosphate + Adenylyl selenate (R04929, EC 2.7.7.4). Catalysed by 3'-phosphoadenosine 5'-phosphosulfate synthase: 125857820, 125870671.
  L-Selenocystathionine => Selenohomocysteine. L-Selenocystathionine + H2O <=> Selenohomocysteine + Ammonia + Pyruvate (R04941, EC 4.4.1.13). Catalysed by cysteine-S-conjugate beta-lyase: 125863736, 125864715.
  Selenohomocysteine => L-Selenomethionine. Selenohomocysteine + 5-Methyltetrahydropteroyltri-L-glutamate <=> L-Selenomethionine + Tetrahydropteroyltri-L-glutamate (R09365, EC 2.1.1.14). Catalysed by 5-methyltetrahydropteroyltriglutamate--homocysteine methyltransferase: 125866157, 125870241.
  L-Selenomethionine => Methaneselenol. L-Selenomethionine + H2O <=> Methaneselenol + Ammonia + 2-Oxobutanoate (R04770, EC 4.4.1.11). Catalysed by methionine-gamma-lyase: 125841281, 125842154.
  L-Selenomethionine <=> Se-Methylselenomethionine. S-Adenosyl-L-methionine + L-Selenomethionine <=> S-Adenosyl-L-homocysteine + Se-Methylselenomethionine (R04772, EC 2.1.1.12). Catalysed by methionine S-methyltransferase: 125863793.
  L-Selenomethionine => Selenomethionyl-tRNA(Met). ATP + L-Selenomethionine + tRNA(Met) <=> AMP + Diphosphate + Selenomethionyl-tRNA(Met) (R04773, EC 6.1.1.10). Catalysed by methionyl-tRNA synthetase: 125852450, 125868163, 125877881.
  Selenite => Hydrogen selenide. Hydrogen selenide + 3 NADP+ + 3 H2O <=> Selenite + 3 NADPH + 5 H+ (R03596, EC 1.8.1.9). Catalysed by thioredoxin reductase (NADPH): 125847656, 125854953, 125858563, 125864697.
  Methylselenic acid => Methaneselenol. 2 NADPH + 2 H+ + Methylselenic acid <=> 2 NADP+ + 2 H2O + Methaneselenol (R09372, EC 1.8.1.9). Catalysed by thioredoxin reductase (NADPH): 125847656, 125854953, 125858563, 125864697.

Compounds on the reference map, across all species
Protein; L-Alanine; Hydrogen selenide; Dimethyl selenide; Selenophosphoric acid; L-Selenomethionine; Selenomethionyl-tRNA(Met); Selenite; Adenylyl selenate; L-Selenocysteine; Se-Methyl-L-selenocysteine; Se-Methylselenomethionine; gamma-Glutamyl-Se-methylselenocysteine; Selenate; Selenohomocysteine; L-Selenocystathionine; Methaneselenol; L-Seryl-tRNA(Sec); L-Selenocysteinyl-tRNA(Sec); O-Phosphoseryl-tRNA(Sec); Selenodiglutathione; Glutathioselenol; Trimethylselenonium; 1-Methylseleno-N-acetyl-D-galactosamine; Methylselenic acid; Methylselenopyruvate; Methylselenocysteine Se-oxide
